One subsystem of AGORA2 Klebsiella pneumoniae CHS222, a genome-scale metabolic model of Klebsiella pneumoniae CHS222, version 2.01: 15 reactions and 9 genes.
Reactions are grouped by the subsystem they have in other AGORA2 strains.

- Glyceraldehyde 3-phosphate + proton + Pyruvate -> Carbon dioxide + 1-deoxy-D-xylulose 5-phosphate in the cytoplasm. 1-deoxy-D-xylulose 5-phosphate synthase (EC 4.1.3.37), encoded by Klebsiella_pneumoniae_CHS222__.RAST.CDS.3841.
- 1-deoxy-D-xylulose 5-phosphate + proton + Nicotinamide adenine dinucleotide phosphate - reduced <-> 2-C-methyl-D-erythritol 4-phosphate + Nicotinamide adenine dinucleotide phosphate in the cytoplasm. 1-deoxy-D-xylulose reductoisomerase, reversible (EC 1.1.1.267), encoded by Klebsiella_pneumoniae_CHS222__.RAST.CDS.3645.
- 2-C-methyl-D-erythritol 4-phosphate + CTP + proton -> 4-(cytidine 5-diphospho)-2-C-methyl-D-erythritol + Diphosphate in the cytoplasm. 2-C-methyl-D-erythritol 4-phosphate cytidylyltransferase (EC 2.7.7.60), encoded by Klebsiella_pneumoniae_CHS222__.RAST.CDS.1613.
- 4-(cytidine 5-diphospho)-2-C-methyl-D-erythritol + ATP -> 2-phospho-4-(cytidine 5-diphospho)-2-C-methyl-D-erythritol + ADP + proton in the cytoplasm. 4-(cytidine 5-diphospho)-2-C-methyl-D-erythritol kinase (EC 2.7.1.148), encoded by Klebsiella_pneumoniae_CHS222__.RAST.CDS.503.
- 2-phospho-4-(cytidine 5-diphospho)-2-C-methyl-D-erythritol -> 2-C-methyl-D-erythritol 2,4-cyclodiphosphate + CMP in the cytoplasm. 2-C-methyl-D-erythritol 2,4-cyclodiphosphate synthase (EC 4.6.1.12), encoded by Klebsiella_pneumoniae_CHS222__.RAST.CDS.1612.
- 2-C-methyl-D-erythritol 2,4-cyclodiphosphate + Nicotinamide adenine dinucleotide - reduced -> 1-hydroxy-2-methyl-2-(E)-butenyl 4-diphosphate + Water + Nicotinamide adenine dinucleotide in the cytoplasm. 2C-methyl-D-erythritol 2,4 cyclodiphosphate dehydratase (EC 1.17.7.1), encoded by Klebsiella_pneumoniae_CHS222__.RAST.CDS.1326.
- 1-hydroxy-2-methyl-2-(E)-butenyl 4-diphosphate + proton + Nicotinamide adenine dinucleotide - reduced -> Dimethylallyl diphosphate + Water + Nicotinamide adenine dinucleotide in the cytoplasm. 1-hydroxy-2-methyl-2-(E)-butenyl 4-diphosphate reductase (dmpp) (EC 1.17.1.2), encoded by Klebsiella_pneumoniae_CHS222__.RAST.CDS.3466.
- 1-hydroxy-2-methyl-2-(E)-butenyl 4-diphosphate + proton + Nicotinamide adenine dinucleotide phosphate - reduced <-> Dimethylallyl diphosphate + Water + Nicotinamide adenine dinucleotide phosphate in the cytoplasm. 4-hydroxy-3-methylbut-2-enyl diphosphate reductase (NADP), reversible (EC 1.17.1.2), encoded by Klebsiella_pneumoniae_CHS222__.RAST.CDS.3466.
- 1-hydroxy-2-methyl-2-(E)-butenyl 4-diphosphate + proton + Nicotinamide adenine dinucleotide - reduced -> Water + Isopentenyl diphosphate + Nicotinamide adenine dinucleotide in the cytoplasm. 1-hydroxy-2-methyl-2-(E)-butenyl 4-diphosphate reductase (ipdp) (EC 1.17.1.2), encoded by Klebsiella_pneumoniae_CHS222__.RAST.CDS.3466.
- 2-trans,6-trans,10-trans-geranylgeranyl diphosphate(3-) + Isopentenyl diphosphate -> all-trans-Pentaprenyl diphosphate + Diphosphate in the cytoplasm. geranylgeranyltranstransferase (EC 2.5.1.81), encoded by Klebsiella_pneumoniae_CHS222__.RAST.CDS.2163.
- Isopentenyl diphosphate + all-trans-Pentaprenyl diphosphate -> all-trans-Hexaprenyl diphosphate + Diphosphate in the cytoplasm. trans-pentaprenyltranstransferase (EC 2.5.1.90), encoded by Klebsiella_pneumoniae_CHS222__.RAST.CDS.2163.
- all-trans-Hexaprenyl diphosphate + Isopentenyl diphosphate -> all-trans-Heptaprenyl diphosphate + Diphosphate in the cytoplasm. trans-hexaprenyltranstransferase (EC 2.5.1.30), encoded by Klebsiella_pneumoniae_CHS222__.RAST.CDS.2163.
- all-trans-Heptaprenyl diphosphate + Isopentenyl diphosphate -> all-trans-Octaprenyl diphosphate + Diphosphate in the cytoplasm. all-trans-Heptaprenyltransferase (EC 2.5.1.90), encoded by Klebsiella_pneumoniae_CHS222__.RAST.CDS.2163.
- 1-hydroxy-2-methyl-2-(E)-butenyl 4-diphosphate + proton + Nicotinamide adenine dinucleotide phosphate - reduced -> Water + Isopentenyl diphosphate + Nicotinamide adenine dinucleotide phosphate in the cytoplasm. isopentenyl-diphosphateNAD(P)+ oxidoreductase (EC 1.17.1.2), encoded by Klebsiella_pneumoniae_CHS222__.RAST.CDS.3466.
- 4-hydroxybenzoate + all-trans-Nonaprenyl diphosphate; solanesyl diphosphate <-> Nonaprenyl-4-hydroxybenzoate + Diphosphate in the cytoplasm. solanesyl-diphosphate:4-hydroxybenzoate nonaprenyltransferase, encoded by Klebsiella_pneumoniae_CHS222__.RAST.CDS.2997.

Genes: Klebsiella_pneumoniae_CHS222__.RAST.CDS.503, Klebsiella_pneumoniae_CHS222__.RAST.CDS.3466, Klebsiella_pneumoniae_CHS222__.RAST.CDS.3645, Klebsiella_pneumoniae_CHS222__.RAST.CDS.3841, Klebsiella_pneumoniae_CHS222__.RAST.CDS.2163, Klebsiella_pneumoniae_CHS222__.RAST.CDS.1326, Klebsiella_pneumoniae_CHS222__.RAST.CDS.1612, Klebsiella_pneumoniae_CHS222__.RAST.CDS.1613, Klebsiella_pneumoniae_CHS222__.RAST.CDS.2997

Subsystem: Terpenoid backbone biosynthesis